# Protein biosynthesis > ribosome biogenesis > small ribosomal subunit (SSU) > SSU processome > pre-40S ribosomal subunit nuclear assembly > UtpA module > assembly factor (UTP10)

Organism: Carpinus fangiana
Source: MapMan bin assignment (PLAZA 5.0)

Genes assigned to this bin (1):
- Cfa013573

Identifier: 17.1.3.2.1.2.2
Parent bin: Protein biosynthesis > ribosome biogenesis > small ribosomal subunit (SSU) > SSU processome > pre-40S ribosomal subunit nuclear assembly > UtpA module
